Organism: Talaromyces marneffei ATCC 18224. Proteins placed by automatic annotation (unreviewed entries).

Sub-pathway: (S)-malate from isocitrate
Step 2 of 2: malate synthase (EC 2.3.3.9). Genes: PMAA_021040 (B6Q490)
  glyoxylate + acetyl-CoA + H2O = (S)-malate + CoA + H(+) [RHEA:18181]

Pathway: glyoxylate cycle (carbohydrate metabolism) in Talaromyces marneffei ATCC 18224.
